XMP biosynthesis via de novo pathway in Geoalkalibacter subterraneus

Class: Purine metabolism. Proteins placed by automatic annotation (unreviewed entries).

Sub-pathway: XMP from IMP
Step 1 of 1: IMP dehydrogenase (EC 1.1.1.205). Genes: guaB (GSUB_10605, A0A0B5FHR3)
  IMP + NAD(+) + H2O = XMP + NADH + H(+) [RHEA:11708]
